Organism: Paenibacillus vortex V453. Proteins placed by automatic annotation (unreviewed entries).

Sub-pathway: 4-methyl-5-(2-phosphoethyl)-thiazole from 5-(2-hydroxyethyl)-4-methylthiazole
Step 1 of 1: hydroxyethylthiazole kinase (EC 2.7.1.50). Genes: thiM (PVOR_07730, A0A2R9SXZ8)
  5-(2-hydroxyethyl)-4-methylthiazole + ATP = 4-methyl-5-(2-phosphooxyethyl)-thiazole + ADP + H(+) [RHEA:24212]

Sub-pathway: thiamine phosphate from 4-amino-2-methyl-5-diphosphomethylpyrimidine and 4-methyl-5-(2-phosphoethyl)-thiazole
Step 1 of 1: thiamine phosphate synthase (EC 2.5.1.3). Genes: thiE (PVOR_07740, A0A2R9SXL9)
  4-methyl-5-(2-phosphooxyethyl)-thiazole + 4-amino-2-methyl-5-(diphosphooxymethyl)pyrimidine + H(+) = thiamine phosphate + diphosphate [RHEA:22328]
  2-(2-carboxy-4-methylthiazol-5-yl)ethyl phosphate + 4-amino-2-methyl-5-(diphosphooxymethyl)pyrimidine + 2 H(+) = thiamine phosphate + CO2 + diphosphate [RHEA:47848]
  2-[(2R,5Z)-2-carboxy-4-methylthiazol-5(2H)-ylidene]ethyl phosphate + 4-amino-2-methyl-5-(diphosphooxymethyl)pyrimidine + 2 H(+) = thiamine phosphate + CO2 + diphosphate [RHEA:47844]
Step 1 of 1: thiamine phosphate synthase (EC 2.5.1.3). Genes: thiE (PVOR_08830, A0A2R9SY72)
  2-(2-carboxy-4-methylthiazol-5-yl)ethyl phosphate + 4-amino-2-methyl-5-(diphosphooxymethyl)pyrimidine + 2 H(+) = thiamine phosphate + CO2 + diphosphate [RHEA:47848]
  4-methyl-5-(2-phosphooxyethyl)-thiazole + 4-amino-2-methyl-5-(diphosphooxymethyl)pyrimidine + H(+) = thiamine phosphate + diphosphate [RHEA:22328]
  2-[(2R,5Z)-2-carboxy-4-methylthiazol-5(2H)-ylidene]ethyl phosphate + 4-amino-2-methyl-5-(diphosphooxymethyl)pyrimidine + 2 H(+) = thiamine phosphate + CO2 + diphosphate [RHEA:47844]

Not placed at a step:
Member: glycine oxidase (EC 1.4.3.19). Genes: PVOR_08845 (A0A2R9SYF6)
  glycine + O2 + H2O = glyoxylate + H2O2 + NH4(+) [RHEA:11532]
Member: tRNA uracil 4-sulfurtransferase (EC 2.8.1.4). Genes: thiI (PVOR_11149, A0A2R9SXE4)
  [ThiI sulfur-carrier protein]-S-sulfanyl-L-cysteine + a uridine in tRNA + 2 reduced [2Fe-2S]-[ferredoxin] + ATP + H(+) = [ThiI sulfur-carrier protein]-L-cysteine + a 4-thiouridine in tRNA + 2 oxidized [2Fe-2S]-[ferredoxin] + AMP + diphosphate [RHEA:24176]
  [ThiS sulfur-carrier protein]-C-terminal Gly-Gly-AMP + S-sulfanyl-L-cysteinyl-[cysteine desulfurase] + AH2 = [ThiS sulfur-carrier protein]-C-terminal-Gly-aminoethanethioate + L-cysteinyl-[cysteine desulfurase] + A + AMP + 2 H(+) [RHEA:43340]
Member: thiazole synthase (EC 2.8.1.10). Genes: thiG (PVOR_08840, A0A2R9SYL4)
  [ThiS sulfur-carrier protein]-C-terminal-Gly-aminoethanethioate + 2-iminoacetate + 1-deoxy-D-xylulose 5-phosphate = [ThiS sulfur-carrier protein]-C-terminal Gly-Gly + 2-[(2R,5Z)-2-carboxy-4-methylthiazol-5(2H)-ylidene]ethyl phosphate + 2 H2O + H(+) [RHEA:26297]
Member: aminopyrimidine aminohydrolase (EC 3.5.99.2). Genes: PVOR_07725 (A0A2R9SXR2)
  4-amino-5-aminomethyl-2-methylpyrimidine + H2O = 4-amino-5-hydroxymethyl-2-methylpyrimidine + NH4(+) [RHEA:31799]
  thiamine + H2O = 5-(2-hydroxyethyl)-4-methylthiazole + 4-amino-5-hydroxymethyl-2-methylpyrimidine + H(+) [RHEA:17509]

Pathway: thiamine diphosphate biosynthesis (cofactor biosynthesis) in Paenibacillus vortex V453.
